Organism: Eucalyptus grandis
Source: MapMan bin assignment (PLAZA 5.0)

Component SMC1/TTN8 (1):
LOC104427967

Component SMC3/TTN7 (1):
LOC104421385

Mitotic-specific Kleisin-type component SCC1 (1):
LOC104427069

Meiotic-specific Kleisin-type component SYN1 (1):
- LOC104455911 (sister chromatid cohesion 1 protein 1)

Component SCC3 (1):
- LOC104426714 (sister-chromatid cohesion protein 3)

MapMan bin: Cell cycle organisation > mitosis and meiosis > sister chromatid separation > cohesin regulator complex
Identifier: 13.3.4.1
Parent bin: Cell cycle organisation > mitosis and meiosis > sister chromatid separation
Child terms with annotated genes: Cell cycle organisation > mitosis and meiosis > sister chromatid separation > cohesin regulator complex > component SMC1/TTN8 (1); Cell cycle organisation > mitosis and meiosis > sister chromatid separation > cohesin regulator complex > component SMC3/TTN7 (1); Cell cycle organisation > mitosis and meiosis > sister chromatid separation > cohesin regulator complex > mitotic-specific Kleisin-type component SCC1 (1); Cell cycle organisation > mitosis and meiosis > sister chromatid separation > cohesin regulator complex > meiotic-specific Kleisin-type component SYN1 (1); Cell cycle organisation > mitosis and meiosis > sister chromatid separation > cohesin regulator complex > component SCC3 (1)
